# Cytoskeleton organisation > microfilament network > actin-membrane compartment interaction > NET-type actin-membrane nexus protein families > actin-binding protein (NET2)

Organism: Brachypodium distachyon
Source: MapMan bin assignment (PLAZA 5.0)

Genes assigned to this bin (4):
- LOC100845577 (protein NETWORKED 2D)
- LOC100821516 (protein NETWORKED 2B)
- LOC100837756 (protein NETWORKED 2D)
- LOC100844363 (kinase-interacting protein 1)

Identifier: 20.2.5.1.2
Parent bin: Cytoskeleton organisation > microfilament network > actin-membrane compartment interaction > NET-type actin-membrane nexus protein families
